Pathway: Betalain biosynthesis - Pseudorca crassidens (false killer whale)
KEGG pathway pcrs00965
Organism: Pseudorca crassidens (false killer whale)
Projected from a reference pathway through KEGG orthologs, so not all of it need apply to this organism.
Only part of this genome's gene assignments is listed here.
Class: Metabolism > Biosynthesis of other secondary metabolites

Betalains are water-soluble nitrogen-containing pigments that are present in plants belonging to the order Caryophyllales (such as cactus and amaranth families) and in higher fungi. They contain betalamic acid as the chromophore and are classified into two types: betacyanins and betaxanthins. Betacyanins contain a cyclo-DOPA residue and exhibit red/violet coloration, while betaxanthins contain different amino acids or amino side chains and exhibit a yellow/orange coloration. The condensation of betalamic acid with amino acids (including cyclo-DOPA or amines) in plants is a spontaneous reaction, not an enzyme-catalyzed reaction.

## Reactions
- Dopamine => 3-Methoxytyramine. S-Adenosyl-L-methionine + Dopamine <=> S-Adenosyl-L-homocysteine + 3-Methoxytyramine (R04301, EC 2.1.1.6). Catalysed by catechol O-methyltransferase: COMT (137203531), TOMT (137230557).
